# Aqcoe7G203800 targets

Organism: Aquilegia coerulea
Source: PlantRegMap
Method: promoter scan with the factor's binding motif, no further support

Genes with the motif in their promoter (256):
Aqcoe0018s0001, Aqcoe0247s0003, Aqcoe1205s0001, Aqcoe1G052300, Aqcoe1G075000, Aqcoe1G102200, Aqcoe1G106400, Aqcoe1G112600, Aqcoe1G113200, Aqcoe1G119800, Aqcoe1G128100, Aqcoe1G145000, Aqcoe1G156400, Aqcoe1G160000, Aqcoe1G162700, Aqcoe1G164100, Aqcoe1G201300, Aqcoe1G214800, Aqcoe1G222400, Aqcoe1G232300, Aqcoe1G233700, Aqcoe1G271800, Aqcoe1G286000, Aqcoe1G291800, Aqcoe1G293400,
Aqcoe1G295400, Aqcoe1G309600, Aqcoe1G324800, Aqcoe1G337400, Aqcoe1G356000, Aqcoe1G380700, Aqcoe1G385900, Aqcoe1G392600, Aqcoe1G395600, Aqcoe1G422100, Aqcoe1G425200, Aqcoe1G425300, Aqcoe1G453700, Aqcoe1G453800, Aqcoe1G457700, Aqcoe1G463600, Aqcoe1G467400, Aqcoe1G468300, Aqcoe1G474600, Aqcoe1G491400, Aqcoe2G023600, Aqcoe2G041000, Aqcoe2G089900, Aqcoe2G101700, Aqcoe2G128800,
Aqcoe2G131000, Aqcoe2G132500, Aqcoe2G138200, Aqcoe2G151100, Aqcoe2G151300, Aqcoe2G151400, Aqcoe2G159500, Aqcoe2G177500, Aqcoe2G202400, Aqcoe2G202500, Aqcoe2G206900, Aqcoe2G210400, Aqcoe2G290800, Aqcoe2G308500, Aqcoe2G322800, Aqcoe2G348200, Aqcoe2G348300, Aqcoe2G368800, Aqcoe2G370200, Aqcoe2G370300, Aqcoe2G412000, Aqcoe2G412600, Aqcoe2G414800, Aqcoe2G431300, Aqcoe3G013400,
Aqcoe3G038500, Aqcoe3G045700, Aqcoe3G053900, Aqcoe3G061200, Aqcoe3G066100, Aqcoe3G080300, Aqcoe3G102100, Aqcoe3G108300, Aqcoe3G124500, Aqcoe3G126000, Aqcoe3G126700, Aqcoe3G141600, Aqcoe3G159500, Aqcoe3G188300, Aqcoe3G189600, Aqcoe3G193600, Aqcoe3G208000, Aqcoe3G208600, Aqcoe3G220600, Aqcoe3G226800, Aqcoe3G228700, Aqcoe3G242700, Aqcoe3G259300, Aqcoe3G262700, Aqcoe3G270100,
Aqcoe3G272600, Aqcoe3G277200, Aqcoe3G279200, Aqcoe3G291700, Aqcoe3G299800, Aqcoe3G301400, Aqcoe3G307900, Aqcoe3G308400, Aqcoe3G310000, Aqcoe3G318600, Aqcoe3G340100, Aqcoe3G364900, Aqcoe3G370700, Aqcoe3G403600, Aqcoe3G411200, Aqcoe3G413800, Aqcoe3G416400, Aqcoe3G429400, Aqcoe3G433800, Aqcoe4G007100, Aqcoe4G009100, Aqcoe4G052100, Aqcoe4G057200, Aqcoe4G092400, Aqcoe4G103200,
Aqcoe4G107100, Aqcoe4G121200, Aqcoe4G128200, Aqcoe4G132500, Aqcoe4G140100, Aqcoe4G162900, Aqcoe4G168100, Aqcoe4G205200, Aqcoe4G216200, Aqcoe4G220600, Aqcoe4G228800, Aqcoe4G237900, Aqcoe4G246500, Aqcoe4G247500, Aqcoe4G248700, Aqcoe4G260700, Aqcoe4G265900, Aqcoe4G287400, Aqcoe4G298800, Aqcoe4G306000, Aqcoe4G306100, Aqcoe4G307400, Aqcoe5G004700, Aqcoe5G005200, Aqcoe5G020600,
Aqcoe5G022800, Aqcoe5G026800, Aqcoe5G026900, Aqcoe5G038000, Aqcoe5G052200, Aqcoe5G062100, Aqcoe5G064700, Aqcoe5G070700, Aqcoe5G071500, Aqcoe5G085900, Aqcoe5G101100, Aqcoe5G112600, Aqcoe5G116200, Aqcoe5G121100, Aqcoe5G137700, Aqcoe5G162300, Aqcoe5G179500, Aqcoe5G186500, Aqcoe5G194400, Aqcoe5G206500, Aqcoe5G231400, Aqcoe5G239000, Aqcoe5G251700, Aqcoe5G253000, Aqcoe5G254100,
Aqcoe5G254500, Aqcoe5G254900, Aqcoe5G257400, Aqcoe5G257500, Aqcoe5G266700, Aqcoe5G288600, Aqcoe5G318500, Aqcoe5G334700, Aqcoe5G344700, Aqcoe5G361100, Aqcoe5G361600, Aqcoe5G372300, Aqcoe5G373700, Aqcoe5G380100, Aqcoe5G408100, Aqcoe5G409300, Aqcoe5G450000, Aqcoe5G452600, Aqcoe5G459700, Aqcoe5G460100, Aqcoe5G464900, Aqcoe5G478600, Aqcoe6G010800, Aqcoe6G037100, Aqcoe6G037200,
Aqcoe6G042000, Aqcoe6G111600, Aqcoe6G135700, Aqcoe6G151700, Aqcoe6G160900, Aqcoe6G170900, Aqcoe6G183700, Aqcoe6G199900, Aqcoe6G200700, Aqcoe6G212500, Aqcoe6G218300, Aqcoe6G241200, Aqcoe6G243500, Aqcoe6G247300, Aqcoe6G292300, Aqcoe6G310500, Aqcoe6G319300, Aqcoe7G020200, Aqcoe7G034700, Aqcoe7G034800, Aqcoe7G035900, Aqcoe7G051500, Aqcoe7G064500, Aqcoe7G070800, Aqcoe7G099400,
Aqcoe7G102600, Aqcoe7G117800, Aqcoe7G123200, Aqcoe7G124200, Aqcoe7G130000, Aqcoe7G131900, Aqcoe7G132800, Aqcoe7G151200, Aqcoe7G180000, Aqcoe7G194000, Aqcoe7G203900, Aqcoe7G210500, Aqcoe7G227100, Aqcoe7G229200, Aqcoe7G235300, Aqcoe7G240400, Aqcoe7G262400, Aqcoe7G266900, Aqcoe7G274700, Aqcoe7G277000, Aqcoe7G295800, Aqcoe7G301900, Aqcoe7G333800, Aqcoe7G335300, Aqcoe7G344000,
Aqcoe7G347000, Aqcoe7G347100, Aqcoe7G388700, Aqcoe7G393000, Aqcoe7G412900, Aqcoe7G413100
